IMP biosynthesis via salvage pathway in Pseudocercospora fuligena

Class: Purine metabolism. Proteins placed by automatic annotation (unreviewed entries).

Other members. Genes: HII31_12389 (A0A8H6VFK5)
